MapMan bin: RNA processing > RNA surveillance > exosome complex > associated co-factor activities > Nuclear Exosome Targeting (NEXT) activation complex
Species: Oryza brachyantha
Database: MapMan bin assignment (PLAZA 5.0)
Identifier: 16.4.1.2.3
Parent bin: RNA processing > RNA surveillance > exosome complex > associated co-factor activities
Child terms with annotated genes: RNA processing > RNA surveillance > exosome complex > associated co-factor activities > Nuclear Exosome Targeting (NEXT) activation complex > RNA helicase component MTR4/HEN2 (2); RNA processing > RNA surveillance > exosome complex > associated co-factor activities > Nuclear Exosome Targeting (NEXT) activation complex > component RBM7 (2); RNA processing > RNA surveillance > exosome complex > associated co-factor activities > Nuclear Exosome Targeting (NEXT) activation complex > component ZCCHC8 (1)

RNA processing > RNA surveillance > exosome complex > associated co-factor activities > Nuclear Exosome Targeting (NEXT) activation complex > RNA helicase component MTR4/HEN2 (2):
LOC102708098, LOC102714969

RNA processing > RNA surveillance > exosome complex > associated co-factor activities > Nuclear Exosome Targeting (NEXT) activation complex > component RBM7 (2):
LOC102714239 LOC107304278

RNA processing > RNA surveillance > exosome complex > associated co-factor activities > Nuclear Exosome Targeting (NEXT) activation complex > component ZCCHC8 (1):
OB06G23660
